EMBL GEMs Curvibacter lanceolatus ATCC 14669: Histidine metabolism
Organism: Curvibacter lanceolatus ATCC 14669
16 reactions and 21 genes.
The model file names no subsystems; reactions are grouped by the subsystem or pathway that their identifiers have in BiGG, VMH, KEGG or MetaCyc, so a group may be only a fragment of its pathway.

reaction | equation | compartment | EC | gene rule | PMID
Phosphoribosylpyrophosphate synthetase | ATP + Alpha-D-Ribose 5-phosphate <-> AMP + H+ + 5-Phospho-alpha-D-ribose 1-diphosphate | cytosol | 2.7.6.1 | WP_019574834.1 or WP_019576050.1 | -
ATP phosphoribosyltransferase | ATP + 5-Phospho-alpha-D-ribose 1-diphosphate -> Diphosphate + 1-(5-Phosphoribosyl)-ATP | cytosol | 2.4.2.17 | WP_019576135.1 | -
Phosphoribosyl-ATP pyrophosphatase | H2O + 1-(5-Phosphoribosyl)-ATP -> H+ + Diphosphate + 1-(5-Phosphoribosyl)-AMP | cytosol | 3.6.1.31 | WP_019576127.1 | -
Phosphoribosyl-AMP cyclohydrolase | H2O + 1-(5-Phosphoribosyl)-AMP -> 1-(5-Phosphoribosyl)-5-[(5-phosphoribosylamino)methylideneamino]imidazole-4-carboxamide | cytosol | 3.5.4.19 | WP_031255649.1 | -
1-(5-phosphoribosyl)-5-[(5-phosphoribosylamino)methylideneamino)imidazole-4-carboxamide isomerase | 1-(5-Phosphoribosyl)-5-[(5-phosphoribosylamino)methylideneamino]imidazole-4-carboxamide <-> 5-[(5-phospho-1-deoxyribulos-1-ylamino)methylideneamino]-1-(5-phosphoribosyl)imidazole-4-carboxamide | cytosol | 5.3.1.16 | WP_019576130.1 | -
Imidazole-glycerol-3-phosphate synthase | L-Glutamine + 5-[(5-phospho-1-deoxyribulos-1-ylamino)methylideneamino]-1-(5-phosphoribosyl)imidazole-4-carboxamide -> 5-Amino-1-(5-Phospho-D-ribosyl)imidazole-4-carboxamide + D-erythro-1-(Imidazol-4-yl)glycerol 3-phosphate + L-Glutamate + H+ | cytosol | 4.1.3.- | WP_019576129.1 and WP_027478377.1 | -
Imidazoleglycerol-phosphate dehydratase | D-erythro-1-(Imidazol-4-yl)glycerol 3-phosphate -> H2O + 3-(Imidazol-4-yl)-2-oxopropyl phosphate | cytosol | 4.2.1.19 | WP_019576132.1 | -
Histidinol-phosphate transaminase | L-Glutamate + 3-(Imidazol-4-yl)-2-oxopropyl phosphate -> 2-Oxoglutarate + L-Histidinol phosphate | cytosol | 2.6.1.9 | WP_019576133.1 or WP_031254905.1 | -
Histidinol-phosphatase | H2O + L-Histidinol phosphate -> L-Histidinol + Phosphate | cytosol | 3.1.3.15 | WP_019572855.1 or WP_019575956.1 | -
Histidinol dehydrogenase | H2O + L-Histidinol + 2 NAD+ -> 3 H+ + L-Histidine + 2 NADH | cytosol | 1.1.1.23 | WP_019576134.1 | -
Histidase r | L-Histidine -> Ammonium + Urocanate | cytosol | 4.3.1.3 | WP_019575346.1 | -
Urocanase | H2O + Urocanate -> 4-Imidazolone-5-propanoate | cytosol | 4.2.1.49 | WP_019575345.1 | -
Imidazolonepropionase | H2O + 4-Imidazolone-5-propanoate -> H+ + N-Formimidoyl-L-glutamate | cytosol | 3.5.2.7 | WP_019573608.1 or WP_019575339.1 or WP_019577788.1 | -
Formimidoylglutamase | H+ + H2O + N-Formimidoyl-L-glutamate -> L-Glutamate + Formamide | cytosol | 3.5.3.8 | - | -
FORGLUIH | 2 H+ + H2O + N-Formimidoyl-L-glutamate -> Ammonia + N-Formyl-L-glutamate | cytosol | 3.5.3.13 | WP_019575338.1 | -
N-Formyl-L-glutamate amidohydrolase | H2O + N-Formyl-L-glutamate -> Formate + L-Glutamate + 2 H+ | cytosol | 3.5.1.68 | WP_019575337.1 | -

Genes: WP_019576135.1, WP_019575338.1, WP_019575346.1, WP_019576134.1, WP_019572855.1, WP_019575956.1, WP_019576133.1, WP_031254905.1, WP_019576129.1, WP_027478377.1, WP_019576132.1, WP_019573608.1, WP_019575339.1, WP_019577788.1, WP_019575337.1, WP_031255649.1, WP_019576127.1, WP_019576130.1, WP_019574834.1, WP_019576050.1, WP_019575345.1